ethylene biosynthesis I (plants)

Organism: Populus trichocarpa
Source: PoplarCyc Gramene table (computationally predicted pathway/genome database)

Identifier: ETHYL-PWY
Synonyms: ethene biosynthesis from methionine
Pathway class: Ethene Biosynthesis
Evidence in the reference record: experimental
References: PMID 19947911

Summary (from the reference record of this pathway):
General Information: Bacteria, fungi, and plants produce ethylene. In plants, ethylene is an important hormone that regulates plant growth and development. It is well-known as a fruit-ripening hormone and is biologically active in trace amounts. Ethylene also plays a general role as a growth inhibitor in promoting leaf and flower senescence and abscission. In plants, methionine is the only known precursor of ethylene biosynthesis. Ethylene is synthesized from methionine through intermediates S-adenosyl-methionine (SAM) and aminocyclopropane-carboxylate (ACC). Ethylene synthesis can be induced by environmental stress and other plant growth hormones such as auxin. Its production and action can be inhibited by specific ethylene inhibitors such as silver and high concentration of CO2.

Steps:
1. ATP + L-methionine + H2O => S-adenosyl-L-methionine + phosphate + diphosphate (EC 2.5.1.6; S-ADENMETSYN-RXN)
   enzyme: methionine adenosyltransferase, encoded by GDPS-47659, GDPS-51639, GDPS-52070, GDPS-51323, GDPS-53326, GDPS-49684, GDPS-49153, GDPS-46554, GDPS-51658, GDPS-49833, GDPS-45983
2. S-adenosyl-L-methionine => H+ + S-methyl-5'-thioadenosine + 1-aminocyclopropane-1-carboxylate (EC 4.4.1.14; 4.4.1.14-RXN)
   enzyme: 1-aminocyclopropane-1-carboxylate synthase, encoded by GDPS-46247, GDPS-45640, GDPS-46103, GDPS-49663, GDPS-45784, GDPS-53035, GDPS-52934, GDPS-52986, GDPS-49928, GDPS-45626
3. H+ + L-ascorbate + 1-aminocyclopropane-1-carboxylate + dioxygen => 2 H2O + ethene + dehydroascorbate + hydrogen cyanide + CO2 (EC 1.14.17.4; ETHYL-RXN)
   enzyme: aminocyclopropanecarboxylate oxidase, encoded by GDPS-48252, GDPS-46255, GDPS-47996, GDPS-50548, GDPS-52875, GDPS-52440, GDPS-51734, GDPS-45657

Genes (29): GDPS-47659, GDPS-51639, GDPS-52070, GDPS-51323, GDPS-53326, GDPS-49684, GDPS-49153, GDPS-46554, GDPS-51658, GDPS-49833, GDPS-45983, GDPS-46247, GDPS-45640, GDPS-46103, GDPS-49663, GDPS-45784, GDPS-53035, GDPS-52934, GDPS-52986, GDPS-49928, GDPS-45626, GDPS-48252, GDPS-46255, GDPS-47996, GDPS-50548, GDPS-52875, GDPS-52440, GDPS-51734, GDPS-45657
